Carbohydrate-active enzymes of one genome, by CAZy family (locus or protein name [GenBank protein]).
Glycoside Hydrolases (GH) in 24 proteins; GlycosylTransferases (GT) in 14 proteins; Carbohydrate Esterases (CE) in 2 proteins; Carbohydrate-Binding Modules (CBM) in 10 proteins

GH1
  PUW62_07555 (LacG) [WEB04037.1]
  PUW62_09170 [WEB04305.1]
  PUW62_09200 [WEB04307.1]
  PUW62_03435 [WEB05106.1]
GH13
  PUW62_05505 (GtfA) [WEB03680.1]
  PUW62_04685 [WEB05321.1]
  PUW62_09145 [WEB05471.1]
  PUW62_02885 (TreC) [WEB05016.1]
GH23
  PUW62_06295 [WEB03812.1]
  PUW62_06055 [WEB03771.1]
GH25
  PUW62_07245 [WEB03983.1]
GH32
  PUW62_08565 [WEB04206.1]
GH35
  PUW62_00355 [WEB04597.1]
GH36
  PUW62_05485 [WEB03676.1]
GH53
  PUW62_07540 [WEB04034.1]
GH73
  PUW62_04525 [WEB05291.1]
GH77
  PUW62_10225 (MalQ) [WEB04484.1]
GHnc
  PUW62_06815 [WEB03904.1]
GT2
  PUW62_03955 [WEB05194.1]
  PUW62_03915 [WEB05187.1]
  PUW62_03940 [WEB05191.1]
  PUW62_03930 [WEB05189.1]
GT4
  PUW62_03950 [WEB05193.1]
  PUW62_04000 [WEB05201.1]
  PUW62_03970 [WEB05196.1]
  PUW62_04005 [WEB05202.1]
GT8
  PUW62_08200 [WEB04153.1]
GT28
  PUW62_02800 [WEB05000.1]
GT51
  PUW62_02510 (Pbp1A) [WEB04954.1]
  PUW62_00950 (Pbp1B) [WEB04682.1]
GT119
  PUW62_07240 [WEB03982.1]
  PUW62_03625 [WEB05139.1]
CE4
  PUW62_04245 [WEB05243.1]
CE9
  PUW62_02115 (NagA) [WEB04882.1]
CBM20
  PUW62_01220 [WEB05407.1]
CBM34+GH13
  PUW62_01195 [WEB04725.1]
CBM41+CBM41+CBM48+GH13
  PUW62_08955 [WEB04271.1]
CBM41+CBM48+GH13
  PUW62_05870 (PulA) [WEB03739.1]
CBM48+GH13
  PUW62_03735 (GlgB) [WEB05159.1]
CBM50+GHnc
  PUW62_10505 [WEB04530.1]
CBM68+CBM48+GH13
  PUW62_10255 (PulA) [WEB04490.1]

This is Streptococcus anginosus VSI52.